# Fatty acid degradation - Peribacillus asahii
KEGG pathway pasa00071
Organism: Peribacillus asahii (Prokaryotes > Bacteria > Bacilli > Peribacillus)
Derived from the reference map by orthology, which does not show that the pathway is active here.
Class: Metabolism > Lipid metabolism

[beta-Oxidation (module M00087, complete in this genome)]
1) Palmitoyl-CoA => trans-Hexadec-2-enoyl-CoA. Palmitoyl-CoA + FAD <=> trans-Hexadec-2-enoyl-CoA + FADH2 (R01279, EC 1.3.8.7). Catalysed by acyl-CoA dehydrogenase: BAOM_0407, BAOM_1757, BAOM_1761, BAOM_2061, BAOM_2170, BAOM_2174, BAOM_2179, BAOM_2183.
2) trans-Hexadec-2-enoyl-CoA <=> (S)-3-Hydroxyhexadecanoyl-CoA. (S)-3-Hydroxyhexadecanoyl-CoA <=> trans-Hexadec-2-enoyl-CoA + H2O (R04738, EC 4.2.1.17). Catalysed by enoyl-CoA hydratase: ysiB (BAOM_4034).
3) (S)-3-Hydroxyhexadecanoyl-CoA <=> 3-Oxopalmitoyl-CoA. (S)-3-Hydroxyhexadecanoyl-CoA + NAD+ <=> 3-Oxopalmitoyl-CoA + NADH + H+ (R04737, EC 1.1.1.35). Catalysed by 3-hydroxyacyl-CoA dehydrogenase: fadN (BAOM_4518).
4) 3-Oxopalmitoyl-CoA <=> Tetradecanoyl-CoA + Acetyl-CoA. Tetradecanoyl-CoA + Acetyl-CoA <=> CoA + 3-Oxopalmitoyl-CoA (R03991, EC 2.3.1.16). Catalysed by acetyl-CoA acyltransferase: BAOM_4517, BAOM_2062.
5) Tetradecanoyl-CoA => trans-Tetradec-2-enoyl-CoA. Tetradecanoyl-CoA + FAD <=> trans-Tetradec-2-enoyl-CoA + FADH2 (R03990, EC 1.3.8.7). Catalysed by acyl-CoA dehydrogenase: BAOM_0407, BAOM_1757, BAOM_1761, BAOM_2061, BAOM_2170, BAOM_2174, BAOM_2179, BAOM_2183.
6) trans-Tetradec-2-enoyl-CoA <=> (S)-3-Hydroxytetradecanoyl-CoA. (S)-3-Hydroxytetradecanoyl-CoA <=> trans-Tetradec-2-enoyl-CoA + H2O (R04740, EC 4.2.1.17). Catalysed by enoyl-CoA hydratase: ysiB.
7) (S)-3-Hydroxytetradecanoyl-CoA <=> 3-Oxotetradecanoyl-CoA. (S)-3-Hydroxytetradecanoyl-CoA + NAD+ <=> 3-Oxotetradecanoyl-CoA + NADH (R04739, EC 1.1.1.35). Catalysed by 3-hydroxyacyl-CoA dehydrogenase: fadN.
8) 3-Oxotetradecanoyl-CoA <=> Lauroyl-CoA + Acetyl-CoA. Lauroyl-CoA + Acetyl-CoA <=> CoA + 3-Oxotetradecanoyl-CoA (R03858, EC 2.3.1.16). Catalysed by acetyl-CoA acyltransferase: BAOM_4517, BAOM_2062.
9) Lauroyl-CoA => 2-trans-Dodecenoyl-CoA. Lauroyl-CoA + FAD <=> 2-trans-Dodecenoyl-CoA + FADH2 (R03857, EC 1.3.8.7). Catalysed by acyl-CoA dehydrogenase: BAOM_0407, BAOM_1757, BAOM_1761, BAOM_2061, BAOM_2170, BAOM_2174, BAOM_2179, BAOM_2183.
10) 2-trans-Dodecenoyl-CoA <=> (S)-3-Hydroxydodecanoyl-CoA. (S)-3-Hydroxydodecanoyl-CoA <=> 2-trans-Dodecenoyl-CoA + H2O (R04170, EC 4.2.1.17). Catalysed by enoyl-CoA hydratase: ysiB.
11) (S)-3-Hydroxydodecanoyl-CoA <=> 3-Oxododecanoyl-CoA. (S)-3-Hydroxydodecanoyl-CoA + NAD+ <=> 3-Oxododecanoyl-CoA + NADH + H+ (R04741, EC 1.1.1.35). Catalysed by 3-hydroxyacyl-CoA dehydrogenase: fadN.
12) 3-Oxododecanoyl-CoA <=> Decanoyl-CoA + Acetyl-CoA. Decanoyl-CoA + Acetyl-CoA <=> CoA + 3-Oxododecanoyl-CoA (R04742, EC 2.3.1.16). Catalysed by acetyl-CoA acyltransferase: BAOM_4517, BAOM_2062.
13) Decanoyl-CoA => trans-Dec-2-enoyl-CoA. Decanoyl-CoA + FAD <=> trans-Dec-2-enoyl-CoA + FADH2 (R04754, EC 1.3.8.7). Catalysed by acyl-CoA dehydrogenase: BAOM_0407, BAOM_1757, BAOM_1761, BAOM_2061, BAOM_2170, BAOM_2174, BAOM_2179, BAOM_2183.
14) trans-Dec-2-enoyl-CoA <=> (S)-Hydroxydecanoyl-CoA. (S)-Hydroxydecanoyl-CoA <=> trans-Dec-2-enoyl-CoA + H2O (R04744, EC 4.2.1.17). Catalysed by enoyl-CoA hydratase: ysiB.
15) (S)-Hydroxydecanoyl-CoA <=> 3-Oxodecanoyl-CoA. (S)-Hydroxydecanoyl-CoA + NAD+ <=> 3-Oxodecanoyl-CoA + NADH + H+ (R04743, EC 1.1.1.35). Catalysed by 3-hydroxyacyl-CoA dehydrogenase: fadN.
16) 3-Oxodecanoyl-CoA <=> Octanoyl-CoA + Acetyl-CoA. Octanoyl-CoA + Acetyl-CoA <=> CoA + 3-Oxodecanoyl-CoA (R03778, EC 2.3.1.16). Catalysed by acetyl-CoA acyltransferase: BAOM_4517, BAOM_2062.
17) Octanoyl-CoA => trans-Oct-2-enoyl-CoA. Octanoyl-CoA + FAD <=> trans-Oct-2-enoyl-CoA + FADH2 (R03777, EC 1.3.8.7). Catalysed by acyl-CoA dehydrogenase: BAOM_0407, BAOM_1757, BAOM_1761, BAOM_2061, BAOM_2170, BAOM_2174, BAOM_2179, BAOM_2183.
18) trans-Oct-2-enoyl-CoA <=> (S)-3-Hydroxyoctanoyl-CoA. (S)-3-Hydroxyoctanoyl-CoA <=> trans-Oct-2-enoyl-CoA + H2O (R04746, EC 4.2.1.17). Catalysed by enoyl-CoA hydratase: ysiB.
19) (S)-3-Hydroxyoctanoyl-CoA <=> 3-Oxooctanoyl-CoA. (S)-3-Hydroxyoctanoyl-CoA + NAD+ <=> 3-Oxooctanoyl-CoA + NADH + H+ (R04745, EC 1.1.1.35). Catalysed by 3-hydroxyacyl-CoA dehydrogenase: fadN.
20) 3-Oxooctanoyl-CoA <=> Hexanoyl-CoA + Acetyl-CoA. Hexanoyl-CoA + Acetyl-CoA <=> CoA + 3-Oxooctanoyl-CoA (R04747, EC 2.3.1.16). Catalysed by acetyl-CoA acyltransferase: BAOM_4517, BAOM_2062.
21) Hexanoyl-CoA => trans-Hex-2-enoyl-CoA. Hexanoyl-CoA + FAD <=> trans-Hex-2-enoyl-CoA + FADH2 (R04751, EC 1.3.8.1, 1.3.8.7). Catalysed by butyryl-CoA dehydrogenase: BAOM_4898; acyl-CoA dehydrogenase: BAOM_0407, BAOM_1757, BAOM_1761, BAOM_2061, BAOM_2170, BAOM_2174, BAOM_2179, BAOM_2183.
22) trans-Hex-2-enoyl-CoA <=> (S)-Hydroxyhexanoyl-CoA. Reaction R04749. No gene is listed for this step.
23) (S)-Hydroxyhexanoyl-CoA <=> 3-Oxohexanoyl-CoA. (S)-Hydroxyhexanoyl-CoA + NAD+ <=> 3-Oxohexanoyl-CoA + NADH + H+ (R04748, EC 1.1.1.35). Catalysed by 3-hydroxyacyl-CoA dehydrogenase: fadN.
24) 3-Oxohexanoyl-CoA <=> Butanoyl-CoA + Acetyl-CoA. Acetyl-CoA + Butanoyl-CoA <=> CoA + 3-Oxohexanoyl-CoA (R01177, EC 2.3.1.16, 2.3.1.9). Catalysed by acetyl-CoA C-acetyltransferase: BAOM_4770, BAOM_4901, BAOM_0261, BAOM_1351, BAOM_1763, BAOM_1844, BAOM_2181, BAOM_2189, BAOM_2856; acetyl-CoA acyltransferase: BAOM_4517, BAOM_2062.
25) Butanoyl-CoA => Crotonoyl-CoA. Butanoyl-CoA + FAD <=> FADH2 + Crotonoyl-CoA (R01175, EC 1.3.8.1, 1.3.8.7). Catalysed by butyryl-CoA dehydrogenase: BAOM_4898; acyl-CoA dehydrogenase: BAOM_0407, BAOM_1757, BAOM_1761, BAOM_2061, BAOM_2170, BAOM_2174, BAOM_2179, BAOM_2183.
26) Crotonoyl-CoA <=> (S)-3-Hydroxybutanoyl-CoA. (S)-3-Hydroxybutanoyl-CoA <=> Crotonoyl-CoA + H2O (R03026, EC 4.2.1.17). Catalysed by enoyl-CoA hydratase: ysiB.
27) (S)-3-Hydroxybutanoyl-CoA <=> Acetoacetyl-CoA. (S)-3-Hydroxybutanoyl-CoA + NAD+ <=> Acetoacetyl-CoA + NADH + H+ (R01975, EC 1.1.1.35). Catalysed by 3-hydroxyacyl-CoA dehydrogenase: fadN.
28) Acetoacetyl-CoA <=> Acetyl-CoA. 2 Acetyl-CoA <=> CoA + Acetoacetyl-CoA (R00238, EC 2.3.1.16, 2.3.1.9). Catalysed by acetyl-CoA C-acetyltransferase: BAOM_4770, BAOM_4901, BAOM_0261, BAOM_1351, BAOM_1763, BAOM_1844, BAOM_2181, BAOM_2189, BAOM_2856; acetyl-CoA acyltransferase: BAOM_4517, BAOM_2062.

[Further reactions]
  Hexadecanoic acid <=> Palmitoyl-CoA. ATP + Hexadecanoic acid + CoA <=> AMP + Palmitoyl-CoA + Diphosphate (R01280, EC 6.2.1.3). Catalysed by long-chain-fatty-acid---CoA ligase: BAOM_1020, BAOM_1347, BAOM_2186, BAOM_2804, BAOM_4036.
  Primary alcohol <=> Aldehyde. Primary alcohol + NAD+ <=> Aldehyde + NADH + H+ (R00623, EC 1.1.1.1). Catalysed by alcohol dehydrogenase: adhP (BAOM_1983); S-(hydroxymethyl)glutathione dehydrogenase / alcohol dehydrogenase: frmA (BAOM_3704); alcohol dehydrogenase, propanol-preferring: adhP (BAOM_0263), adhP (BAOM_2779).
  Aldehyde <=> Fatty acid. Aldehyde + NAD+ + H2O <=> Fatty acid + NADH + H+ (R00631, EC 1.2.1.3). Catalysed by aldehyde dehydrogenase (NAD+): BAOM_0421, BAOM_1412.

[Modules complete in this genome]
  beta-Oxidation, acyl-CoA synthesis (M00086)
  beta-Oxidation (M00087)
